RNA degradation - Alkalicoccobacillus gibsonii
KEGG pathway bgi03018
Organism: Alkalicoccobacillus gibsonii (Prokaryotes > Bacteria > Bacilli > Alkalicoccobacillus)
Projected from a reference pathway through KEGG orthologs, so not all of it need apply to this organism.
Class: Genetic Information Processing > Folding, sorting and degradation

Genes
BGM20_11065: phosphopyruvate hydratase [K01689; EC 4.2.1.11]
BGM20_02740: polyribonucleotide nucleotidyltransferase [K00962; EC 2.7.7.8]
BGM20_10945: ribonuclease R [K12573; EC 3.1.13.1]
BGM20_13830: RNA helicase [K05592; EC 5.6.2.7]
BGM20_17390: DEAD/DEAH box helicase [K05592; EC 5.6.2.7]
BGM20_04180: ATP-dependent DNA helicase RecQ [K03654; EC 5.6.2.4]
BGM20_02870: ribonuclease Y [K18682; EC 3.1.-.-]
BGM20_02790: Zn-dependent hydrolase [K12574; EC 3.1.-.-]
BGM20_01630: ribonuclease J [K12574; EC 3.1.-.-]
BGM20_08540: 6-phosphofructokinase [K00850; EC 2.7.1.11]
BGM20_06510: molecular chaperone DnaK [K04043]
BGM20_18140: chaperonin GroL [K04077; EC 5.6.1.7]
BGM20_03075: RNA chaperone Hfq [K03666]
